One subsystem of EMBL GEMs Hyphomicrobium denitrificans ATCC 51888, a genome-scale metabolic model of Hyphomicrobium denitrificans ATCC 51888: 4 reactions and 2 genes.
The model file names no subsystems; reactions are grouped by the subsystem or pathway that their identifiers have in BiGG, VMH, KEGG or MetaCyc, so a group may be only a fragment of its pathway.

- H2O + 2-Methylprop-2-enoyl-CoA -> (S)-3-Hydroxyisobutyryl-CoA in the cytosol. 3-hydroxyacyl-CoA dehydratase (3-hydroxyisobutyryl-CoA) (mitochondria) (EC 4.2.1.17), no gene assigned.
- H2O + Trans-2-Methylbut-2-enoyl-CoA <-> (S)-3-Hydroxy-2-methylbutyryl-CoA in the cytosol. 2 Methylprop 2 enoyl CoA  2 Methylbut 2 enoyl CoA (EC 4.2.1.17), encoded by WP_013215759.1.
- NAD+ + (S)-3-Hydroxy-2-methylbutyryl-CoA <-> H+ + NADH + 2-Methyl-3-acetoacetyl-CoA in the cytosol. 3 hydroxyacyl CoA dehydrogenase  2 Methylacetoacetyl CoA (EC 1.1.1.35), no gene assigned.
- CoA + 2-Methyl-3-acetoacetyl-CoA -> Acetyl-CoA + Propanoyl-CoA in the cytosol. 2-Methylacetyl-CoA thiolase (EC 2.3.1.9), encoded by WP_013216726.1.

Genes: WP_013215759.1, WP_013216726.1

Subsystem: Valine, leucine and isoleucine degradation